Pathway: Toll and Imd signaling pathway - Chionomys nivalis (European snow vole)
KEGG pathway cnl04624
Organism: Chionomys nivalis (European snow vole) (Eukaryotes > Animals > Mammals > Rodents)
Genes are placed on KEGG's reference pathway by orthology. The organism may not use every step.
Only part of this genome's gene assignments is listed here.
Class: Organismal Systems > Immune system

Insects, such as Drosophila, have evolved complex mechanisms to combat microbial infection. TOLL and IMD pathways are responsible for the immune response that functions through the production of antimicrobial peptides (AMPs). The TOLL pathway mainly detects fungi, Gram-positive bacteria and virulence factors (proteases et al.). Activation of the TOLL pathway results in degradation of Cactus and localization of Dorsal and Dif to the nucleus. On the other hand, the IMD pathway responses to Gram-negative bacteria and leads to the activation of Relish. Dorsal, Dif and Relish induce the transcriptional up-regulation of AMPs in the nucleus.

## Interactions and regulation (reference wiring, genes placed by orthology)
* Irak4 binds Myd88 and Irak1.
* Irak1 phosphorylates Nfkbia.
* Nfkbia binds Rel.
* Fbxw11/Btrc/130870293 [FBXW1_11] activates Nfkbia by ubiquitination.
* Duox1/Duox2 activates Hydrogen peroxide.
* Map3k4 activates Map2k3 by phosphorylation.
* Map2k3 activates Mapk12 group (Mapk12, Mapk11, Mapk14, Mapk13) by phosphorylation.
* Mapk12 group activates Atf2 by phosphorylation.
* Ube2d1 group (Ube2d1, Ube2d4, Ube2d2, Ube2d3, 130867350 [UBE2D], 130875391 [UBE2D], 130888494 [UBE2D]) binds Birc2/130873648 [BIRC2_3].
* Birc2/130873648 [BIRC2_3] binds Casp8 (ubiquitination).
* Casp8 binds Fadd.
* Map3k7 activates Map2k7 by phosphorylation.
* Map3k7 binds Tab2.
* Map2k7 activates Mapk8/Mapk10/Mapk9 by phosphorylation.
* Ikbkb activates Nfkb1 by phosphorylation.
* Faf1 inhibits Nfkb1.

## Genes
* Fadd (130880741): FAS-associated death domain protein [K02373]
* Nfkb1 (130889425): nuclear factor NF-kappa-B p105 subunit [K02580]
* 130870293: F-box and WD-40 domain protein 1/11 [K03362]
* Fbxw11 (130877277): F-box and WD-40 domain protein 1/11 [K03362]
* Btrc (130879183): F-box and WD-40 domain protein 1/11 [K03362]
* Casp8 (130866911): caspase 8 [K04398; EC 3.4.22.61]
* Tab2 (130866913): TAK1-binding protein 2 [K04404]
* Map3k7 (130888034): mitogen-activated protein kinase kinase kinase 7 [K04427; EC 2.7.11.25]
* Map3k4 (130864760): mitogen-activated protein kinase kinase kinase 4 [K04428; EC 2.7.11.25]
* Map2k7 (130871208): mitogen-activated protein kinase kinase 7 [K04431; EC 2.7.12.2]
* Map2k3 (130878137): mitogen-activated protein kinase kinase 3 [K04432; EC 2.7.12.2]
* Mapk8 (130874297): mitogen-activated protein kinase 8/9/10 (c-Jun N-terminal kinase) [K04440; EC 2.7.11.24]
* Mapk10 (130875479): mitogen-activated protein kinase 8/9/10 (c-Jun N-terminal kinase) [K04440; EC 2.7.11.24]
* Mapk9 (130876768): mitogen-activated protein kinase 8/9/10 (c-Jun N-terminal kinase) [K04440; EC 2.7.11.24]
* Mapk12 (130888470): p38 MAP kinase [K04441; EC 2.7.11.24]
* Mapk11 (130888694): p38 MAP kinase [K04441; EC 2.7.11.24]
* Mapk14 (130890476): p38 MAP kinase [K04441; EC 2.7.11.24]
* Mapk13 (130890636): p38 MAP kinase [K04441; EC 2.7.11.24]
* Jun (130884233): transcription factor AP-1 [K04448]
* Atf2 (130864646): cyclic AMP-dependent transcription factor ATF-2 [K04450]
* Myd88 (130872931): myeloid differentiation primary response protein MyD88 [K04729]
* Irak1 (130867725): interleukin-1 receptor-associated kinase 1 [K04730; EC 2.7.11.1]
* Irak4 (130888875): interleukin-1 receptor-associated kinase 4 [K04733; EC 2.7.11.1]
* Nfkbia (130882516): NF-kappa-B inhibitor alpha [K04734]
* Ube2d1 (130861990): ubiquitin-conjugating enzyme E2 D [K06689; EC 2.3.2.23]
* 130867350: ubiquitin-conjugating enzyme E2 D [K06689; EC 2.3.2.23]
* 130875391: ubiquitin-conjugating enzyme E2 D [K06689; EC 2.3.2.23]
* Ube2d4 (130875509): ubiquitin-conjugating enzyme E2 D [K06689; EC 2.3.2.23]
* Ube2d2 (130886840): ubiquitin-conjugating enzyme E2 D [K06689; EC 2.3.2.23]
* 130888494: ubiquitin-conjugating enzyme E2 D [K06689; EC 2.3.2.23]
* Ube2d3 (130889309): ubiquitin-conjugating enzyme E2 D [K06689; EC 2.3.2.23]
* Ikbkb (130862735): inhibitor of nuclear factor kappa-B kinase subunit beta [K07209; EC 2.7.11.10]
* Rel (130876024): c-Rel proto-oncogene protein [K09254]
* Duox1 (130881140): dual oxidase [K13411; EC 1.6.3.1, 1.11.1.-]
* Duox2 (130881418): dual oxidase [K13411; EC 1.6.3.1, 1.11.1.-]
* Birc2 (130872772): baculoviral IAP repeat-containing protein 2/3 [K16060]
* 130873648: baculoviral IAP repeat-containing protein 2/3 [K16060]
* Faf1 (130883721): FAS-associated factor 1 [K20703]
